Organism: Yersinia pseudotuberculosis IP 32953. Proteins placed by automatic annotation (unreviewed entries).

Other members. Genes: hemY (YPTB0181, Q66G03)

Pathway: protoheme biosynthesis (porphyrin-containing compound metabolism) in Yersinia pseudotuberculosis IP 32953.
